# Chromatin organisation > post-translational histone modification > histone acetylation > NuA4 histone acetyltransferase complex > TINTIN module

Organism: Digitaria exilis
Source: MapMan bin assignment (PLAZA 5.0)

Chromatin organisation > post-translational histone modification > histone acetylation > NuA4 histone acetyltransferase complex > TINTIN module > component EAF7 (2):
- Dexi3A01G0019180
- Dexi3B01G0019640

Chromatin organisation > post-translational histone modification > histone acetylation > NuA4 histone acetyltransferase complex > TINTIN module > methylation reader component MRG (2):
Dexi1A01G0012180, Dexi1B01G0011840

Identifier: 12.3.1.1.3
Parent bin: Chromatin organisation > post-translational histone modification > histone acetylation > NuA4 histone acetyltransferase complex
Child terms with annotated genes: Chromatin organisation > post-translational histone modification > histone acetylation > NuA4 histone acetyltransferase complex > TINTIN module > component EAF7 (2); Chromatin organisation > post-translational histone modification > histone acetylation > NuA4 histone acetyltransferase complex > TINTIN module > methylation reader component MRG (2)
